Pathway: Aminobenzoate degradation - Mycobacteroides salmoniphilum
KEGG pathway msal00627
Organism: Mycobacteroides salmoniphilum (Prokaryotes > Bacteria > Actinomycetota > Mycobacteroides)
Genes are placed on KEGG's reference pathway by orthology. The organism may not use every step.
Class: Metabolism > Xenobiotics biodegradation and metabolism

Reactions:
  Benzoyl phosphate => Benzoate. Benzoyl phosphate + H2O <=> Benzoate + Orthophosphate (R01421, EC 3.6.1.7). Catalysed by acylphosphatase: acyP (DSM43276_03038).
  Parathion => Paraoxon. Parathion + [Reduced NADPH---hemoprotein reductase] + Oxygen <=> Paraoxon + [Oxidized NADPH---hemoprotein reductase] + Sulfur + H2O (R05259, EC 1.14.14.1). Catalysed by cytochrome P450 / NADPH-cytochrome P450 reductase: DSM43276_04260.
  Crotonoyl-CoA => (S)-3-Hydroxybutanoyl-CoA. (S)-3-Hydroxybutanoyl-CoA <=> Crotonoyl-CoA + H2O (R03026, EC 4.2.1.17). Catalysed by enoyl-CoA hydratase: echA8_3 (DSM43276_01053), echA8_4 (DSM43276_02438), DSM43276_03173.
  Thiobenzamide => Thiobenzamide S-oxide. Thiobenzamide + Oxygen + NADPH + H+ <=> Thiobenzamide S-oxide + NADP+ + H2O (R07836, EC 1.14.13.-). Catalysed by monooxygenase: ethA_1 (DSM43276_00082), ethA_2 (DSM43276_00821), ethA_4 (DSM43276_03781).
  Thiobenzamide S-oxide => Thiobenzamide S,S-dioxide. Thiobenzamide S-oxide + NADPH + H+ + Oxygen <=> Thiobenzamide S,S-dioxide + NADP+ + H2O (R07837, EC 1.14.13.-). Catalysed by monooxygenase: ethA_1, ethA_2, ethA_4.
  Benzamide => Benzoate. Benzamide + H2O <=> Benzoate + Ammonia (R05590, EC 3.5.1.4). Catalysed by amidase: nylA_1 (DSM43276_00641), aam_1 (DSM43276_01536), nylA_2 (DSM43276_01895), gatA_2 (DSM43276_03902).
